Organism: Chloroflexus aggregans DSM 9485. Proteins placed by automatic annotation (unreviewed entries).

Sub-pathway: L-tryptophan from chorismate
Step 1 of 5: anthranilate synthase (EC 4.1.3.27). Genes: trpE (Cagg_2120, B8GCG2)
  chorismate + L-glutamine = anthranilate + pyruvate + L-glutamate + H(+) [RHEA:21732]
Step 3 of 5: phosphoribosylanthranilate isomerase (EC 5.3.1.24). Genes: trpF (Cagg_3704, B8GAG5)
  N-(5-phospho-beta-D-ribosyl)anthranilate = 1-(2-carboxyphenylamino)-1-deoxy-D-ribulose 5-phosphate [RHEA:21540]
Step 4 of 5: indole-3-glycerol-phosphate synthase (EC 4.1.1.48). Genes: trpC (Cagg_2300, B8GDB2)
  1-(2-carboxyphenylamino)-1-deoxy-D-ribulose 5-phosphate + H(+) = (1S,2R)-1-C-(indol-3-yl)glycerol 3-phosphate + CO2 + H2O [RHEA:23476]
Step 5 of 5: tryptophan synthase (EC 4.2.1.20). Genes: trpB (Cagg_3701, B8GAG2), trpB (Cagg_2123, B8GCG5)
  (1S,2R)-1-C-(indol-3-yl)glycerol 3-phosphate + L-serine = D-glyceraldehyde 3-phosphate + L-tryptophan + H2O [RHEA:10532]

Pathway: L-tryptophan biosynthesis (amino-acid biosynthesis) in Chloroflexus aggregans DSM 9485.
